Protoporphyrin-IX biosynthesis in Maribacter hydrothermalis

Class: Porphyrin-containing compound metabolism. Proteins placed by automatic annotation (unreviewed entries).

Sub-pathway: 5-aminolevulinate from L-glutamyl-tRNA(Glu)
Step 1 of 2: glutamyl-tRNA reductase (EC 1.2.1.70). Genes: hemA (A9200_00790, A0A1B7ZEF9)
  (S)-4-amino-5-oxopentanoate + tRNA(Glu) + NADP(+) = L-glutamyl-tRNA(Glu) + NADPH + H(+) [RHEA:12344]
Step 2 of 2: glutamate-1-semialdehyde 2,1-aminomutase (EC 5.4.3.8). Genes: hemL (A9200_17410, A0A1B7Z9P4)
  (S)-4-amino-5-oxopentanoate = 5-aminolevulinate [RHEA:14265]

Sub-pathway: coproporphyrinogen-III from 5-aminolevulinate
Step 1 of 4: porphobilinogen synthase (EC 4.2.1.24). Genes: A9200_00740 (A0A1B7ZEH0)
  2 5-aminolevulinate = porphobilinogen + 2 H2O + H(+) [RHEA:24064]
Step 4 of 4: uroporphyrinogen decarboxylase (EC 4.1.1.37). Genes: hemE (A9200_00780, A0A1B7ZEG8)
  uroporphyrinogen III + 4 H(+) = coproporphyrinogen III + 4 CO2 [RHEA:19865]

Sub-pathway: protoporphyrinogen-IX from coproporphyrinogen-III (AdoMet route)
Step 1 of 1: coproporphyrinogen dehydrogenase (EC 1.3.98.3). Genes: A9200_11155 (A0A1B7YZ38)
  coproporphyrinogen III + 2 S-adenosyl-L-methionine = protoporphyrinogen IX + 2 5'-deoxyadenosine + 2 L-methionine + 2 CO2 [RHEA:15425]

Sub-pathway: protoporphyrin-IX from protoporphyrinogen-IX
Step 1 of 1. Genes: A9200_00835 (A0A1B7ZEJ2)
  protoporphyrinogen IX + 3 A = protoporphyrin IX + 3 AH2 [RHEA:62000]
